LPS core biosynthesis in Martelella alba

Class: Bacterial outer membrane biogenesis. Proteins placed by automatic annotation (unreviewed entries).

Member: lipid IVA 3-deoxy-D-manno-octulosonic acid transferase (EC 2.4.99.12). Genes: FJU08_09340 (A0A506UG21)
  lipid IVA (E. coli) + CMP-3-deoxy-beta-D-manno-octulosonate = alpha-Kdo-(2->6)-lipid IVA (E. coli) + CMP + H(+) [RHEA:28066]
